EMBL GEMs Leisingera methylohalidivorans DSM 14336 DSM 14336 MB2: Aromatic Compounds Degradation, B Ketoadipate pathway
Organism: Leisingera methylohalidivorans DSM 14336 DSM 14336 MB2
7 reactions and 9 genes.
The model file names no subsystems; reactions are grouped by the subsystem or pathway that their identifiers have in BiGG, VMH, KEGG or MetaCyc, so a group may be only a fragment of its pathway.

1. 4 hydroxybenzoate NADPHoxygen oxidoreductase  3 hydroxylating, EC 1.14.13.33
   4-Hydroxybenzoate + H+ + NADPH + O2 → H2O + NADP+ + 3,4-Dihydroxybenzoate  (cytosol)
   Genes: WP_024088877.1

2. Protocatechuate 3 4 dioxygenase, EC 1.13.11.3
   O2 + 3,4-Dihydroxybenzoate → 2 H+ + Cis,cis-Butadiene-1,2,4-tricarboxylate  (cytosol)
   Genes: WP_024091099.1 and WP_024091100.1

3. MUCCY kt, EC 5.5.1.2
   H+ + Cis,cis-Butadiene-1,2,4-tricarboxylate → 4-Carboxymuconolactone  (cytosol)
   Genes: WP_024088744.1

4. 4CMLCL kt, EC 4.1.1.44
   H+ + 4-Carboxymuconolactone → CO2 + 5-Oxo-4,5-dihydrofuran-2-acetate  (cytosol)
   Genes: WP_024091098.1

5. 3-oxoadipate enol-lactone hydrolase, EC 3.1.1.24
   H2O + 5-Oxo-4,5-dihydrofuran-2-acetate → H+ + 3-Oxoadipate  (cytosol)
   Genes: WP_024088746.1 or WP_024089569.1

6. 3-oxoadipate CoA-transferase, EC 2.8.3.6
   Succinyl-CoA + 3-Oxoadipate → 3-Oxoadipyl-CoA + Succinate  (cytosol)

7. Vanillateoxygen oxidoreductase  demethylating, EC 1.14.13.82
   H+ + NADH + O2 + Vanillate → Formaldehyde + H2O + NAD+ + 3,4-Dihydroxybenzoate  (cytosol)
   Genes: WP_024091323.1 and WP_024091826.1